One subsystem of AGORA2 Butyricimonas synergistica DSM 23225, a genome-scale metabolic model of Butyricimonas synergistica DSM 23225, version 2.01: 54 reactions and 30 genes.

reaction | equation | compartment | EC | gene rule | PMID
2,3-Cyclic UMP 3-nucleotidohydrolase | 2,3-cyclic UMP(1-) + H2O → 3-UMP(2-) + H+ | cytosol | 3.1.4.16 | g.29568.CDS.3239 | -
2,3-Cyclic CMP 3-nucleotidohydrolase | 2,3-Cyclic CMP + H2O → 3-cmp + H+ | cytosol | 3.1.4.16 | g.29568.CDS.3239 | -
2,3-Cyclic AMP 3-nucleotidohydrolase | 2,3-Cyclic AMP + H2O → 3-AMP(2-) + H+ | cytosol | 3.1.4.16 | g.29568.CDS.3239 | -
2,3-Cyclic GMP 3-nucleotidohydrolase | 2,3-Cyclic GMP + H2O → 3-GMP + H+ | cytosol | 3.1.4.16 | g.29568.CDS.3239 | -
deoxycytidine kinase | ATP + Deoxycytidine ⇌ ADP + dCMP + H+ | cytosol | 2.7.1.74 | - | -
Cytidylate Kinase (dCMP) | ATP + dCMP ⇌ ADP + dCDP | cytosol | 2.7.4.13, 2.7.4.14, 2.7.4.25 | g.29568.CDS.967 or g.29568.CDS.1611 | -
adenylate kinase (dCTP) | AMP + dCTP ⇌ ADP + dCDP | cytosol | - | 1121129.3.488_17.peg | -
Adenylate Kinase | AMP + ATP ⇌ 2 ADP | cytosol | 2.7.4.3 | 1121129.3.488_17.peg | -
adenylate kinase (dTTP) | AMP + dTTP ⇌ ADP + dTDP | cytosol | - | 1121129.3.488_17.peg | -
Adentylate Kinase (GTP) | AMP + GTP ⇌ ADP + GDP | cytosol | 2.7.4.10, 2.7.4.4 | 1121129.3.488_17.peg | -
ADPribose Diphosphatase | ADPribose + H2O → AMP + 2 H+ + alpha-D-Ribose 5-phosphate | cytosol | 3.6.1.13 | g.29568.CDS.452 | -
Adenylosuccinate Synthase | L-aspartate + GTP + IMP → N6-(1,2-Dicarboxyethyl)-AMP + GDP + 2 H+ + phosphate | cytosol | 6.3.4.4 | 1121129.3.2674.peg | -
AMP nucleosidase | AMP + H2O → Adenine + alpha-D-Ribose 5-phosphate | cytosol | 3.2.2.4 | g.29568.CDS.2129 | -
adenine deaminase | Adenine + H2O + H+ → Hypoxanthine + Ammonium | cytosol | 3.5.4.2 | g.29568.CDS.2873 | -
Purine-Nucleoside Phosphorylase (Adenosine) | Adenosine + phosphate ⇌ Adenine + alpha-D-Ribose 1-phosphate | cytosol | 2.4.2.1 | g.29568.CDS.3127 or g.29568.CDS.3651 | -
Purine-Nucleoside Phosphorylase (Xanthosine) | phosphate + xanthosine ⇌ alpha-D-Ribose 1-phosphate + Xanthine | cytosol | 2.4.2.-, 2.4.2.1 | g.29568.CDS.3651 or g.29568.CDS.3127 | -
3, 5-Bisphosphate Nucleotidase | H2O + adenosine 3,5-bismonophosphate(4-) → AMP + phosphate | cytosol | 3.1.3.7, 3.1.3.97 | - | -
CTP Synthase (NH3) | ATP + Ammonium + UTP → ADP + CTP + 2 H+ + phosphate | cytosol | 6.3.4.2 | g.29568.CDS.1432 or g.29568.CDS.3787 | -
adenylate kinase (CTP) | AMP + CTP ⇌ ADP + CDP | cytosol | - | 1121129.3.488_17.peg | -
Cytidylate Kinase (CMP) | ATP + CMP ⇌ ADP + CDP | cytosol | 2.7.4.14, 2.7.4.25 | g.29568.CDS.1611 or g.29568.CDS.967 | -
ribonucleoside-triphosphate reductase (CTP) | CTP + Reduced thioredoxin → dCTP + H2O + Oxidized thioredoxin | cytosol | 1.17.4.2 | g.29568.CDS.3067 | -
ATPcytidine 5-Phosphotransferase | ATP + Cytidine → ADP + CMP + H+ | cytosol | 2.7.1.213, 2.7.1.48 | g.29568.CDS.2814 | -
cytidine kinase (GTP) | Cytidine + GTP → CMP + GDP + H+ | cytosol | 2.7.1.213, 2.7.1.48 | g.29568.CDS.2814 | -
ITPcytidine 5-phosphotransferase | Cytidine + ITP(3-) → CMP + H+ + IDP(3-) | cytosol | 2.7.4.14 | g.29568.CDS.1611 or g.29568.CDS.967 | -
UTPcytidine 5-phosphotransferase | Cytidine + UTP → CMP + H+ + UDP | cytosol | 2.7.1.48 | g.29568.CDS.2814 | -
Deoxyguanylate Kinase (dGMP:ATP) | ATP + dGMP ⇌ ADP + dGDP | cytosol | 2.7.4.12, 2.7.4.13, 2.7.4.8 | g.29568.CDS.2653 or g.29568.CDS.2653 | -
adenylate kinase (dGTP) | AMP + dGTP ⇌ ADP + dGDP | cytosol | - | 1121129.3.488_17.peg | -
Deoxyuridine Phosphorylase | Deoxyuridine + phosphate ⇌ 2-Deoxy-D-ribose 1-phosphate + uracil | cytosol | 2.4.2.1, 2.4.2.2, 2.4.2.3, 2.4.2.4 | g.29568.CDS.3127 or g.29568.CDS.3651 | -
IMP Dehydrogenase | H2O + IMP + NAD+ → H+ + NADH + Xanthosine 5-phosphate | cytosol | 1.1.1.205 | 1121129.3.1238_19.peg or 1121129.3.3601_19.peg or 1121129.3.515_19.peg | -
GMP Synthase | ATP + L-glutamine + H2O + Xanthosine 5-phosphate → AMP + L-glutamate + GMP + 2 H+ + Diphosphate | cytosol | 6.3.5.2 | 1121129.3.1079_17.peg | -
Guanylate Kinase (GMP:ATP) | ATP + GMP ⇌ ADP + GDP | cytosol | 2.7.4.8 | g.29568.CDS.2653 or g.29568.CDS.2653 | -
guanylate kinase (GMPdATP) | dATP + GMP ⇌ dADP + GDP | cytosol | 2.7.4.8 | g.29568.CDS.2653 | -
adenylate kinase (dATP) | AMP + dATP ⇌ ADP + dADP | cytosol | - | 1121129.3.488_17.peg | -
ATP:AMP Phosphotransferase Ec:2.7.4.11 | ATP + dAMP(2-) ⇌ ADP + dADP | cytosol | 2.7.4.11 | g.29568.CDS.628 | -
5-Nucleotidase (GMP) | GMP + H2O → Guanosine + phosphate | cytosol | 3.1.3.5 | g.29568.CDS.3520 | -
Guanosine Aminohydrolase | Guanosine + H2O + H+ ⇌ Ammonium + xanthosine | cytosol | 3.5.4.15 | g.29568.CDS.1006 | -
5-Nucleotidase (XMP) | H2O + Xanthosine 5-phosphate → phosphate + xanthosine | cytosol | 3.1.3.5 | g.29568.CDS.3520 | -
5-Nucleotidase (dAMP) | dAMP(2-) + H2O → 2-deoxyadenosine + phosphate | cytosol | 3.1.3.5, 3.1.3.89 | g.29568.CDS.3520 | -
5-Nucleotidase (AMP) | AMP + H2O → Adenosine + phosphate | cytosol | 3.1.3.5 | g.29568.CDS.3520 | -
Adenosine Kinase | Adenosine + ATP → ADP + AMP + H+ | cytosol | 2.7.1.20, 2.7.1.74 | g.29568.CDS.2494 | -
5-Nucleotidase (dGMP) | dGMP + H2O → Deoxyguanosine + phosphate | cytosol | 3.1.3.5, 3.1.3.89 | g.29568.CDS.3520 | -
guanosine-3,5-bis(diphosphate) 3-diphosphatase | H2O + Guanosine 3,5-bis(diphosphate) → GDP + Diphosphate | cytosol | 3.1.7.2 | g.29568.CDS.2188 | -
ribonucleoside-triphosphate reductase (ATP) | ATP + Reduced thioredoxin → dATP + H2O + Oxidized thioredoxin | cytosol | 1.17.4.2 | g.29568.CDS.3067 | -
ribonucleoside-triphosphate reductase (GTP) | GTP + Reduced thioredoxin → dGTP + H2O + Oxidized thioredoxin | cytosol | 1.17.4.2 | g.29568.CDS.3067 | -
Nucleoside triphosphate tripolyhydrolase | dGTP + H2O → Deoxyguanosine + triphosphate(5-) | cytosol | 3.1.5.1 | g.29568.CDS.2017 | -
adenylate kinase (Inorganic triphosphate) | AMP + triphosphate(5-) ⇌ ADP + Diphosphate | cytosol | 2.7.4.3 | g.29568.CDS.628 | -
ribonucleoside-triphosphate reductase (UTP) | Reduced thioredoxin + UTP → dUTP + H2O + Oxidized thioredoxin | cytosol | 1.17.4.2 | g.29568.CDS.3067 | -
adenylate kinase (dUTP) | AMP + dUTP ⇌ ADP + dUDP | cytosol | - | 1121129.3.488_17.peg | -
ATP:dUMP Phosphotransferase | ATP + dUMP ⇌ ADP + dUDP | cytosol | 3.2.1.18 | g.29568.CDS.2724 or g.29568.CDS.2653 | -
Sulfate Adenylyltransferase | ATP + H+ + sulfate → 5-adenylyl sulfate(2-) + Diphosphate | cytosol | 2.7.7.4 | 1121129.3.456_13.peg or 1121129.3.462_4.peg | -
Thymidylate Synthase | dUMP + 5,10-Methylenetetrahydrofolate → 7,8-Dihydrofolate + dTMP | cytosol | 2.1.1.45 | 1121129.3.2526_20.peg | -
DTMP Kinase | ATP + dTMP → ADP + dTDP | cytosol | 2.7.4.12, 2.7.4.13, 2.7.4.9 | - | -
UMP Kinase | ATP + UMP ⇌ ADP + UDP | cytosol | 2.7.4.14, 2.7.4.22, 2.7.4.4 | 1121129.3.peg.2158 | -
Uridine triphosphate:AMP phosphotransferase | AMP + UTP ⇌ ADP + UDP | cytosol | 2.7.4.10 | 1121129.3.488_17.peg | -

Genes: g.29568.CDS.3239, g.29568.CDS.2873, 1121129.3.488_17.peg, g.29568.CDS.628, g.29568.CDS.2494, g.29568.CDS.452, 1121129.3.2674.peg, g.29568.CDS.2129, g.29568.CDS.1432, g.29568.CDS.3787, g.29568.CDS.2814, g.29568.CDS.1611, g.29568.CDS.967, g.29568.CDS.2653, g.29568.CDS.3127, g.29568.CDS.3651, 1121129.3.1079_17.peg, 1121129.3.1238_19.peg, 1121129.3.3601_19.peg, 1121129.3.515_19.peg, g.29568.CDS.3520, g.29568.CDS.2017, g.29568.CDS.2188, g.29568.CDS.3067, 1121129.3.456_13.peg, 1121129.3.462_4.peg, 1121129.3.2526_20.peg, 1121129.3.peg.2158, g.29568.CDS.2724, g.29568.CDS.1006

Subsystem: Nucleotide interconversion